Carbohydrate-active enzymes of one genome, by CAZy family (locus or protein name [GenBank protein]).
Glycoside Hydrolases (GH) in 31 proteins; GlycosylTransferases (GT) in 38 proteins; Polysaccharide Lyases (PL) in 2 proteins; Carbohydrate Esterases (CE) in 1 proteins; Carbohydrate-Binding Modules (CBM) in 7 proteins

GH3 (2): AA098_09175 [ANI33646.1]; AA098_05585 [ANI32985.1]
GH5 (1): AA098_06710 [ANI33204.1]
GH13 (4): AA098_18425 [ANI35370.1]; AA098_18395 [ANI35364.1]; AA098_18430 [ANI35371.1]; AA098_12665 [ANI34294.1]
GH15 (2): AA098_14500 [ANI37212.1]; AA098_18365 [ANI35358.1]
GH17 (1): AA098_07000 [ANI33252.1]
GH17+GT2 (1): AA098_06225 [ANI33109.1]
GH23 (4): AA098_09110 [ANI33633.1]; AA098_09930 [ANI33779.1]; AA098_15415 [ANI37226.1]; AA098_22245 [ANI36076.1]
GH23+CBM50+CBM50 (1): AA098_18910 [ANI35458.1]
GH50 (1): AA098_21810 [ANI35990.1]
GH73 (1): AA098_19970 [ANI35659.1]
GH77 (1): AA098_18390 [ANI35363.1]
GH102 (1): AA098_02125 [ANI32366.1]
GH103 (2): AA098_03110 [ANI32546.1]; AA098_03075 [ANI37113.1]
GH104 (2): AA098_07390 [ANI33322.1]; AA098_10485 [ANI33882.1]
GH148 (1): AA098_13605 [ANI34469.1]
GH186 (1): AA098_01835 [ANI32310.1]
GHnc (2): AA098_08305 [ANI33491.1]; AA098_03080 [ANI32540.1]
GT2 (8): AA098_13630 [ANI34474.1]; AA098_27520 [ANI37054.1]; AA098_05020 [ANI32878.1]; AA098_13655 [ANI34479.1]; AA098_14120 [ANI34567.1]; AA098_13640 [ANI34476.1]; AA098_12710 [ANI34303.1]; AA098_01840 [ANI32311.1]
GT4 (9): AA098_02285 [ANI32395.1]; AA098_23550 [ANI36328.1]; AA098_07545 [ANI33353.1]; AA098_09075 [ANI33626.1]; AA098_05420 [ANI32955.1]; AA098_25870 [ANI36749.1]; AA098_02310 [ANI32400.1]; AA098_07565 [ANI33357.1]; AA098_13650 [ANI34478.1]
GT5 (1): AA098_18380 [ANI35361.1]
GT9 (2): AA098_25875 [ANI36750.1]; AA098_25880 [ANI36751.1]
GT19 (1): AA098_06340 [ANI33131.1]
GT26 (1): AA098_13660 [ANI34480.1]
GT28 (1): AA098_05255 (MurG) [ANI32922.1]
GT30 (1): AA098_02360 [ANI32410.1]
GT35 (1): AA098_01760 [ANI32295.1]
GT51 (4): AA098_04450 [ANI32776.1]; AA098_01560 [ANI32256.1]; AA098_24550 [ANI36507.1]; AA098_01445 (MtgA) [ANI32234.1]
GT73 (1): AA098_13110 [ANI34377.1]
GT104 (1): AA098_07930 [ANI33425.1]
GT107+GT107 (2): AA098_07645 [ANI33373.1]; AA098_07620 [ANI33368.1]
GT119 (2): AA098_05250 [ANI32921.1]; AA098_03070 [ANI37112.1]
GT121 (1): AA098_02320 [ANI32402.1]
GTnc (1): AA098_02300 [ANI32398.1]
PL5 (1): AA098_04990 (AlgL) [ANI32872.1]
PL7 (1): AA098_17385 [ANI35176.1]
CE11 (1): AA098_05285 [ANI32928.1]
CBM48+GH13 (3): AA098_18405 [ANI35366.1]; AA098_18385 [ANI35362.1]; AA098_18420 [ANI35369.1]
CBM50 (3): AA098_06425 [ANI33148.1]; AA098_26340 [ANI36837.1]; AA098_02495 [ANI32437.1]

Name of this entry: Pseudomonas sp. JY-Q.